Pyruvate fermentation in Lactonifactor longoviformis DSM 17459

Class: Fermentation. Proteins placed by automatic annotation (unreviewed entries).

Sub-pathway: formate from pyruvate
Step 1 of 1: formate C-acetyltransferase (EC 2.3.1.54). Genes: SAMN02745158_02870 (A0A1M4ZQY3)
  formate + acetyl-CoA = pyruvate + CoA [RHEA:11844]
